Organism: Hermetia illucens. Proteins placed by automatic annotation (unreviewed entries).

Sub-pathway: CTP from UDP
Step 2 of 2: CTP synthase (glutamine hydrolyzing) (EC 6.3.4.2). Genes: HERILL_LOCUS3548 (A0A7R8UGZ3)
  UTP + L-glutamine + ATP + H2O = CTP + L-glutamate + ADP + phosphate + 2 H(+) [RHEA:26426]

Pathway: CTP biosynthesis via de novo pathway (pyrimidine metabolism) in Hermetia illucens.
